2-deoxy-D-ribose 1-phosphate degradation in Saimiri boliviensis boliviensis

Class: Carbohydrate degradation. Proteins placed by automatic annotation (unreviewed entries).

Sub-pathway: D-glyceraldehyde 3-phosphate and acetaldehyde from 2-deoxy-alpha-D-ribose 1-phosphate
Step 2 of 2: deoxyribose-phosphate aldolase (EC 4.1.2.4). Genes: ENSSBOG00000023417.1 (A0A2K6T142)
  2-deoxy-D-ribose 5-phosphate = D-glyceraldehyde 3-phosphate + acetaldehyde [RHEA:12821]
